Xylan degradation in Fusarium vanettenii 77-13-4

Class: Glycan degradation. Proteins placed by automatic annotation (unreviewed entries).

Other members. Genes: NECHADRAFT_106153 (C7YSL3), NECHADRAFT_34530 (C7ZC92), NECHADRAFT_19304 (C7ZN05)
